Ethanolamine degradation in Mycobacterium seoulense

Class: Amine and polyamine degradation. Proteins placed by automatic annotation (unreviewed entries).

Member: ethanolamine ammonia-lyase (EC 4.3.1.7). Genes: eutB (MSEO_44970, A0A7I7P8C8)
  ethanolamine = acetaldehyde + NH4(+) [RHEA:15313]
